MapMan bin: Amino acid metabolism > biosynthesis > shikimate family > phenylalanine and tyrosine > arogenate dehydratase (ADT)
Species: Carica papaya
Database: MapMan bin assignment (PLAZA 5.0)
Identifier: 4.1.5.2.4
Parent bin: Amino acid metabolism > biosynthesis > shikimate family > phenylalanine and tyrosine

Genes assigned to this bin (3):
- Cpa.g.c45626
- Cpa.g.sc87.88
- Cpa.g.c34684
